# Cell cycle organisation > DNA replication > preinitiation > MCM replicative DNA helicase complex > component MCM6

Organism: Zea mays
Source: MapMan bin assignment (PLAZA 5.0)

Genes assigned to this bin (2):
- LOC100279753 (uncharacterized LOC100279753)
- LOC542206 (minichromosome maintenance protein)

Identifier: 13.2.1.2.5
Parent bin: Cell cycle organisation > DNA replication > preinitiation > MCM replicative DNA helicase complex
